Monobactam biosynthesis - Thalassospira marina
KEGG pathway thac00261
Organism: Thalassospira marina (Prokaryotes > Bacteria > Alphaproteobacteria > Thalassospira)
Derived from the reference map by orthology, which does not show that the pathway is active here.
Class: Metabolism > Biosynthesis of other secondary metabolites

Monobactams are beta-lactam antibiotics containing a monocyclic beta-lactam nucleus, which is structurally different from penicillin and cephalosporin core structures with another fused ring. This diagram shows biosynthesis of nocardicin A, a naturally occurring monobactam, via the pentapeptide formed by condensation of L-4-hydroxyphenylglycine (L-pHPG), L-arginine and L-serine. Other naturally occurring monobactams are also shown but the biosynthetic pathway is not yet fully characterized. Sulfazecin and other 3-aminomonobactamic acid derivatives are derived from serine or threonine, and tabtoxinine-beta-lactam is a phytotoxin. Aztreonam, a synthetic monobactam originally isolated as SQ 26,180 from Chromobacterium violaceum, is the first clinically used monobactam.

## Reactions
- L-Aspartate => 4-Phospho-L-aspartate. ATP + L-Aspartate <=> ADP + 4-Phospho-L-aspartate (R00480, EC 2.7.2.4). Catalysed by aspartate kinase: CSC3H3_09580, CSC3H3_13175.
- Sulfate => Adenylyl sulfate. ATP + Sulfate <=> Diphosphate + Adenylyl sulfate (R00529, EC 2.7.7.4). Catalysed by bifunctional enzyme CysN/CysC: CSC3H3_12330; sulfate adenylyltransferase subunit 2: CSC3H3_12325.
- Pyruvate + L-Aspartate 4-semialdehyde => (2S,4S)-4-Hydroxy-2,3,4,5-tetrahydrodipicolinate. L-Aspartate 4-semialdehyde + Pyruvate <=> (2S,4S)-4-Hydroxy-2,3,4,5-tetrahydrodipicolinate + H2O (R10147, EC 4.3.3.7). Catalysed by 4-hydroxy-tetrahydrodipicolinate synthase: CSC3H3_09990, CSC3H3_20275.
- (2S,4S)-4-Hydroxy-2,3,4,5-tetrahydrodipicolinate => 2,3,4,5-Tetrahydrodipicolinate. 2,3,4,5-Tetrahydrodipicolinate + NAD+ + H2O <=> (2S,4S)-4-Hydroxy-2,3,4,5-tetrahydrodipicolinate + NADH + H+ (R04198, EC 1.17.1.8). Catalysed by 4-hydroxy-tetrahydrodipicolinate reductase: CSC3H3_19110.
- (2S,4S)-4-Hydroxy-2,3,4,5-tetrahydrodipicolinate => 2,3,4,5-Tetrahydrodipicolinate. 2,3,4,5-Tetrahydrodipicolinate + NADP+ + H2O <=> (2S,4S)-4-Hydroxy-2,3,4,5-tetrahydrodipicolinate + NADPH + H+ (R04199, EC 1.17.1.8). Catalysed by 4-hydroxy-tetrahydrodipicolinate reductase: CSC3H3_19110.

## Other genes on the map
- CSC3H3_00760: aspartate-semialdehyde dehydrogenase [K00133; EC 1.2.1.11]
- CSC3H3_01980: aspartate-semialdehyde dehydrogenase [K00133; EC 1.2.1.11]
